# Protein translocation > mitochondrion > outer mitochondrion membrane TOM translocation system > component Tom6

Organism: Arabidopsis thaliana
Source: MapMan bin assignment (PLAZA 5.0)

Genes assigned to this bin (1):
- TOM6 (translocase of the outer mitochondrial membrane 6)

Identifier: 23.2.1.2
Parent bin: Protein translocation > mitochondrion > outer mitochondrion membrane TOM translocation system
